# Solute transport > carrier-mediated transport > MOP superfamily > lipid-linked oligosaccharide transporter (RFT)

Organism: Populus trichocarpa
Source: MapMan bin assignment (PLAZA 5.0)

Genes assigned to this bin (2):
- LOC18094023 (uncharacterized LOC18094023)
- LOC18097008 (uncharacterized LOC18097008)

Identifier: 24.2.4.2
Parent bin: Solute transport > carrier-mediated transport > MOP superfamily
